Organism: Lupinus albus
Source: MapMan bin assignment (PLAZA 5.0)

Regulation (7):
Lalb_Chr18g0055831, Lalb_Chr03g0040441, Lalb_Chr25g0286951, Lalb_Chr20g0118231, Lalb_Chr20g0110191, Lalb_Chr04g0248651, Lalb_Chr25g0286961

Transport (8):
Lalb_Chr01g0003431, Lalb_Chr01g0010391, Lalb_Chr06g0170191, Lalb_Chr19g0124941, Lalb_Chr19g0138051, Lalb_Chr19g0138061, Lalb_Chr21g0313281, Lalb_Chr23g0268031

MapMan bin: Nutrient uptake > metal homeostasis > copper
Identifier: 25.4.3
Parent bin: Nutrient uptake > metal homeostasis
Child terms with annotated genes: Nutrient uptake > metal homeostasis > copper > regulation (7); Nutrient uptake > metal homeostasis > copper > uptake transport (8)
